MapMan bin: Redox homeostasis > glutathione-based redox regulation > glutathione degradation
Species: Chara braunii
Database: MapMan bin assignment (PLAZA 5.0)
Identifier: 10.3.2
Parent bin: Redox homeostasis > glutathione-based redox regulation
Child terms with annotated genes: Redox homeostasis > glutathione-based redox regulation > glutathione degradation > gamma-glutamyl cyclotransferase (1); Redox homeostasis > glutathione-based redox regulation > glutathione degradation > oxoprolinase (2); Redox homeostasis > glutathione-based redox regulation > glutathione degradation > deaminated-glutathione amidase (1)

Redox homeostasis > glutathione-based redox regulation > glutathione degradation > gamma-glutamyl cyclotransferase (1):
CBR_g28532

Redox homeostasis > glutathione-based redox regulation > glutathione degradation > oxoprolinase (2):
CBR_g26059 CBR_g26054

Redox homeostasis > glutathione-based redox regulation > glutathione degradation > deaminated-glutathione amidase (1):
CBR_g21238
